Purine nucleoside salvage in Drechslerella stenobrocha 248

Class: Purine metabolism. Proteins placed by automatic annotation (unreviewed entries).

Member: purine-nucleoside phosphorylase (EC 2.4.2.1). Genes: DRE_06228 (W7HPP0)
  a purine D-ribonucleoside + phosphate = a purine nucleobase + alpha-D-ribose 1-phosphate [RHEA:19805]
